Glyoxylate cycle in Azomonas macrocytogenes

Class: Carbohydrate metabolism. Proteins placed by automatic annotation (unreviewed entries).

Sub-pathway: (S)-malate from isocitrate
Step 2 of 2: malate synthase (EC 2.3.3.9). Genes: glcB (FHR87_001116, A0A839T0S6)
  glyoxylate + acetyl-CoA + H2O = (S)-malate + CoA + H(+) [RHEA:18181]
